A KEGG organism pathway
Organism: Fervidicoccus fontis (Prokaryotes > Archaea > Thermoproteota > Fervidicoccus)
Projected from a reference pathway through KEGG orthologs, so not all of it need apply to this organism.

Reactions
  L-Asparagine => L-Aspartate. L-Asparagine + H2O <=> L-Aspartate + Ammonia (R00485, EC 3.5.1.1). Catalysed by L-asparaginase / beta-aspartyl-peptidase: FFONT_1266.
  3-Cyano-L-alanine => gamma-Glutamyl-beta-cyanoalanine. 3-Cyano-L-alanine + L-Glutamate <=> gamma-Glutamyl-beta-cyanoalanine + H2O (R03970, EC 2.3.2.2). Catalysed by gamma-glutamyltranspeptidase / glutathione hydrolase: FFONT_0189.
  3-Aminopropiononitrile => gamma-Glutamyl-beta-aminopropiononitrile. 3-Aminopropiononitrile + L-Glutamate <=> gamma-Glutamyl-beta-aminopropiononitrile + H2O (R03971, EC 2.3.2.2). Catalysed by gamma-glutamyltranspeptidase / glutathione hydrolase: FFONT_0189.
  Glycine <=> L-Serine. 5,10-Methylenetetrahydrofolate + Glycine + H2O <=> Tetrahydrofolate + L-Serine (R00945, EC 2.1.2.1). Catalysed by glycine hydroxymethyltransferase: FFONT_1141.

Name of this pathway: Cyanoamino acid metabolism - Fervidicoccus fontis
KEGG pathway ffo00460
Class: Metabolism > Metabolism of other amino acids
